AGORA2 Erysipelatoclostridium ramosum ERR171271: Glutamate metabolism
Organism: Erysipelatoclostridium ramosum ERR171271
5 reactions and 10 genes.

1. glutamate racemase, EC 5.1.1.3
   D-Glutamate <=> L-glutamate  (cytosol)
   Genes: ERR171271.contigs.RAST.CDS.2232 or ERR171271.contigs.RAST.CDS.2386

2. Glutamine Synthetase, EC 6.3.1.2
   ATP + L-glutamate + Ammonium => ADP + L-glutamine + H+ + phosphate  (cytosol)
   Genes: ERR171271.contigs.RAST.CDS.363

3. glutaminase, EC 1.4.1.13, 1.4.7.1, 3.5.1.2, 3.5.1.38, 4.3.3.6, 6.3.4.2, 6.3.5.2, 6.3.5.4, 6.3.5.5
   L-glutamine + H2O => L-glutamate + Ammonium  (cytosol)
   Genes: ERR171271.contigs.RAST.CDS.2041

4. glutamate dehydrogenase (NADP), EC 1.4.1.4
   L-glutamate + H2O + NADP+ <=> 2-Oxoglutarate + H+ + NADPH + Ammonium  (cytosol)
   Genes: ERR171271.contigs.RAST.CDS.1502

5. L-Glutamate:NADP+ oxidoreductase (transaminating), EC 1.4.1.13
   2 L-glutamate + NADP+ <=> 2-Oxoglutarate + L-glutamine + H+ + NADPH  (cytosol)
   Genes: (ERR171271.contigs.RAST.CDS.1651 or ERR171271.contigs.RAST.CDS.1278 or ERR171271.contigs.RAST.CDS.212) and (ERR171271.contigs.RAST.CDS.1652 or ERR171271.contigs.RAST.CDS.2023)